C5-Branched dibasic acid metabolism - Halomicronema hongdechloris
KEGG pathway hhg00660
Organism: Halomicronema hongdechloris (Prokaryotes > Bacteria > Cyanobacteriota > Halomicronema)
Projected from a reference pathway through KEGG orthologs, so not all of it need apply to this organism.
Only part of this genome's gene assignments is listed here.
Class: Metabolism > Carbohydrate metabolism

Isoleucine biosynthesis, pyruvate => 2-oxobutanoate (module M00535, partly present)
Step 1: Pyruvate => (R)-2-Methylmalate. Reaction R07399.
Step 2: (R)-2-Methylmalate <=> 2-Methylmaleate. (R)-2-Methylmalate <=> 2-Methylmaleate + H2O (R03896, EC 4.2.1.35). Catalysed by 3-isopropylmalate/(R)-2-methylmalate dehydratase large subunit: leuC (XM38_028340); 3-isopropylmalate/(R)-2-methylmalate dehydratase small subunit: leuD (XM38_026390).
Step 3: 2-Methylmaleate <=> D-erythro-3-Methylmalate. 2-Methylmaleate + H2O <=> D-erythro-3-Methylmalate (R03898, EC 4.2.1.35). Catalysed by 3-isopropylmalate/(R)-2-methylmalate dehydratase large subunit: leuC; 3-isopropylmalate/(R)-2-methylmalate dehydratase small subunit: leuD.
Step 4: D-erythro-3-Methylmalate <=> 2-Oxobutanoate. 2-Oxobutanoate + CO2 + NADH + H+ <=> D-erythro-3-Methylmalate + NAD+ (R00994, EC 1.1.1.85). Catalysed by 3-isopropylmalate dehydrogenase: icd_1 (XM38_000640).

Further reactions
Pyruvate => (S)-2-Acetolactate. (S)-2-Acetolactate + CO2 <=> 2 Pyruvate (R00226, EC 2.2.1.6). Catalysed by acetolactate synthase I/II/III large subunit: ilvB (XM38_011430), alsS (XM38_036360); acetolactate synthase I/III small subunit: ilvH (XM38_038900).
